TRNA-queuosine biosynthesis in Paenibacillus contaminans

Class: tRNA modification. Proteins placed by automatic annotation (unreviewed entries).

Member: preQ1 synthase (EC 1.7.1.13). Genes: queF (DQG23_02945, A0A329N0L9)
  7-aminomethyl-7-carbaguanine + 2 NADP(+) = 7-cyano-7-carbaguanine + 2 NADPH + 3 H(+) [RHEA:13409]
Member: tRNA-guanosine(34) preQ1 transglycosylase (EC 2.4.2.29). Genes: tgt (DQG23_07840, A0A329MRJ8)
  7-aminomethyl-7-carbaguanine + guanosine(34) in tRNA = 7-aminomethyl-7-carbaguanosine(34) in tRNA + guanine [RHEA:24104]
Member: S-adenosylmethionine:tRNA ribosyltransferase-isomerase (EC 2.4.99.17). Genes: queA (DQG23_07845, A0A329MPU6)
  7-aminomethyl-7-carbaguanosine(34) in tRNA + S-adenosyl-L-methionine = epoxyqueuosine(34) in tRNA + adenine + L-methionine + 2 H(+) [RHEA:32155]
Member: epoxyqueuosine reductase (EC 1.17.99.6). Genes: queG (DQG23_34245, A0A329LY62)
  epoxyqueuosine(34) in tRNA + AH2 = queuosine(34) in tRNA + A + H2O [RHEA:32159]
